# Phenylalanine, tyrosine and tryptophan biosynthesis - Meiothermus taiwanensis
KEGG pathway mtai00400
Organism: Meiothermus taiwanensis (Prokaryotes > Bacteria > Deinococcota > Meiothermus)
Projected from a reference pathway through KEGG orthologs, so not all of it need apply to this organism.
Class: Metabolism > Amino acid metabolism

Tryptophan biosynthesis, chorismate => tryptophan (module M00023, complete in this genome)
(1) Chorismate => Anthranilate. Chorismate + Ammonia <=> Anthranilate + Pyruvate + H2O (R00985, EC 4.1.3.27). Catalysed by anthranilate synthase component I: trpE (Mtai_v1c01670); anthranilate synthase component II: trpG (Mtai_v1c01690). Alternatively: Chorismate + L-Glutamine <=> Anthranilate + Pyruvate + L-Glutamate (R00986, EC 4.1.3.27). Catalysed by anthranilate synthase component I: trpE; anthranilate synthase component II: trpG.
(2) Anthranilate <=> N-(5-Phospho-D-ribosyl)anthranilate. N-(5-Phospho-D-ribosyl)anthranilate + Diphosphate <=> Anthranilate + 5-Phospho-alpha-D-ribose 1-diphosphate (R01073, EC 2.4.2.18). Catalysed by anthranilate phosphoribosyltransferase: trpD (Mtai_v1c01730).
(3) N-(5-Phospho-D-ribosyl)anthranilate <=> 1-(2-Carboxyphenylamino)-1-deoxy-D-ribulose 5-phosphate (R03509, EC 5.3.1.24). Catalysed by phosphoribosylanthranilate isomerase: Mtai_v1c22170.
(4) 1-(2-Carboxyphenylamino)-1-deoxy-D-ribulose 5-phosphate <=> Indoleglycerol phosphate. 1-(2-Carboxyphenylamino)-1-deoxy-D-ribulose 5-phosphate <=> Indoleglycerol phosphate + CO2 + H2O (R03508, EC 4.1.1.48). Catalysed by indole-3-glycerol phosphate synthase: Mtai_v1c13300.
(5) Indoleglycerol phosphate <=> L-Tryptophan. L-Serine + Indoleglycerol phosphate <=> L-Tryptophan + D-Glyceraldehyde 3-phosphate + H2O (R02722, EC 4.2.1.20). Catalysed by tryptophan synthase alpha chain: Mtai_v1c14570; tryptophan synthase beta chain: Mtai_v1c14580.

Shikimate pathway, phosphoenolpyruvate + erythrose-4P => chorismate (module M00022, partly present)
(1) Phosphoenolpyruvate + D-Erythrose 4-phosphate => 2-Dehydro-3-deoxy-D-arabino-heptonate 7-phosphate. Phosphoenolpyruvate + D-Erythrose 4-phosphate + H2O <=> 2-Dehydro-3-deoxy-D-arabino-heptonate 7-phosphate + Orthophosphate (R01826, EC 2.5.1.54). Catalysed by 3-deoxy-7-phosphoheptulonate synthase: Mtai_v1c08820; 3-deoxy-7-phosphoheptulonate synthase / chorismate mutase: Mtai_v1c13130.
(2) 2-Dehydro-3-deoxy-D-arabino-heptonate 7-phosphate => 3-Dehydroquinate. 2-Dehydro-3-deoxy-D-arabino-heptonate 7-phosphate <=> 3-Dehydroquinate + Orthophosphate (R03083, EC 4.2.3.4). Catalysed by 3-dehydroquinate synthase: Mtai_v1c23490.
(3) 3-Dehydroquinate <=> 3-Dehydroshikimate. 3-Dehydroquinate <=> 3-Dehydroshikimate + H2O (R03084, EC 4.2.1.10). Catalysed by 3-dehydroquinate dehydratase II: Mtai_v1c20540.
(4) 3-Dehydroshikimate <=> Shikimate. Reaction R02413. No gene is listed for this step.
(5) Shikimate => Shikimate 3-phosphate. ATP + Shikimate <=> ADP + Shikimate 3-phosphate (R02412, EC 2.7.1.71). Catalysed by shikimate kinase: Mtai_v1c23480.
(6) Shikimate 3-phosphate <=> 5-O-(1-Carboxyvinyl)-3-phosphoshikimate. Phosphoenolpyruvate + Shikimate 3-phosphate <=> Orthophosphate + 5-O-(1-Carboxyvinyl)-3-phosphoshikimate (R03460, EC 2.5.1.19). Catalysed by 3-phosphoshikimate 1-carboxyvinyltransferase: Mtai_v1c04030.
(7) 5-O-(1-Carboxyvinyl)-3-phosphoshikimate => Chorismate. 5-O-(1-Carboxyvinyl)-3-phosphoshikimate <=> Chorismate + Orthophosphate (R01714, EC 4.2.3.5). Catalysed by chorismate synthase: Mtai_v1c23470.

Phenylalanine biosynthesis, chorismate => phenylpyruvate => phenylalanine (module M00024, partly present)
(1) Chorismate <=> Prephenate (R01715, EC 5.4.99.5). Catalysed by chorismate mutase: Mtai_v1c16240; 3-deoxy-7-phosphoheptulonate synthase / chorismate mutase: Mtai_v1c13130.
(2) Prephenate => Phenylpyruvate. Prephenate <=> Phenylpyruvate + H2O + CO2 (R01373, EC 4.2.1.51). Catalysed by prephenate dehydratase: Mtai_v1c16860.
(3) Phenylpyruvate <=> L-Phenylalanine. L-Phenylalanine + 2-Oxoglutarate <=> Phenylpyruvate + L-Glutamate (R00694, EC 2.6.1.1, 2.6.1.9). Catalysed by aspartate aminotransferase: Mtai_v1c20230; histidinol-phosphate aminotransferase: Mtai_v1c17550, Mtai_v1c07160.

Tyrosine biosynthesis, chorismate => HPP => tyrosine (module M00025, partly present)
(1) Chorismate <=> Prephenate. Reaction R01715 (Mtai_v1c16240, Mtai_v1c13130), as in step 1 of module M00024.
(2) Prephenate <=> 3-(4-Hydroxyphenyl)pyruvate. Prephenate + NAD+ <=> 3-(4-Hydroxyphenyl)pyruvate + CO2 + NADH + H+ (R01728, EC 1.3.1.12). Catalysed by prephenate dehydrogenase: Mtai_v1c08810.
(3) 3-(4-Hydroxyphenyl)pyruvate <=> L-Tyrosine. L-Tyrosine + 2-Oxoglutarate <=> 3-(4-Hydroxyphenyl)pyruvate + L-Glutamate (R00734, EC 2.6.1.1, 2.6.1.9). Catalysed by aspartate aminotransferase: Mtai_v1c20230; histidinol-phosphate aminotransferase: Mtai_v1c17550, Mtai_v1c07160.

Further reactions
  L-Arogenate => L-Phenylalanine. L-Arogenate <=> L-Phenylalanine + H2O + CO2 (R00691, EC 4.2.1.51). Catalysed by prephenate dehydratase: Mtai_v1c16860.
  3-Dehydroshikimate => 3,4-Dihydroxybenzoate. 3-Dehydroshikimate <=> 3,4-Dihydroxybenzoate + H2O (R01627, EC 4.2.1.118). Catalysed by 3-dehydroshikimate dehydratase: Mtai_v1c03240.
  Indoleglycerol phosphate <=> Indole. Indoleglycerol phosphate <=> Indole + D-Glyceraldehyde 3-phosphate (R02340, EC 4.2.1.20). Catalysed by tryptophan synthase alpha chain: Mtai_v1c14570; tryptophan synthase beta chain: Mtai_v1c14580.
  Indole => L-Tryptophan. L-Serine + Indole <=> L-Tryptophan + H2O (R00674, EC 4.2.1.20). Catalysed by tryptophan synthase alpha chain: Mtai_v1c14570; tryptophan synthase beta chain: Mtai_v1c14580.

Modules complete in this genome
  Tryptophan biosynthesis, chorismate => tryptophan (M00023)
